Nucleotide Salvage Pathway in Comamonas composti DSM 21721
Subsystem of EMBL GEMs Comamonas composti DSM 21721, a genome-scale metabolic model of Comamonas composti DSM 21721. It holds 80 reactions and 53 genes.
The model file names no subsystems; reactions are grouped by the subsystem or pathway that their identifiers have in BiGG, VMH, KEGG or MetaCyc, so a group may be only a fragment of its pathway.

1. Adenylate kinase (ADK1), EC 2.7.4.3
   AMP + ATP <-> 2 ADP  (cytosol)
   Genes: WP_027016338.1

2. Adentylate kinase (GTP) (ADK3), EC 2.7.4.4
   AMP + GTP <-> ADP + GDP  (cytosol)
   Genes: WP_027016338.1

3. Adenylate cyclase (ADNCYC), EC 4.6.1.1
   ATP -> CAMP + Diphosphate  (cytosol)
   Genes: WP_027017015.1

4. 3',5'-cyclic-nucleotide phosphodiesterase (PDE1), EC 3.1.4.53
   CAMP + H2O -> AMP + H+  (cytosol)
   Genes: WP_027015405.1

5. ADPribose diphosphatase (ADPRDP), EC 3.6.1.13
   ADPribose + H2O -> AMP + 2 H+ + Alpha-D-Ribose 5-phosphate  (cytosol)
   Genes: WP_027014089.1

6. AMP nucleosidase (AMPN), EC 3.2.2.4
   AMP + H2O -> Adenine + Alpha-D-Ribose 5-phosphate  (cytosol)
   Genes: WP_027017312.1

7. Adenine deaminase (ADD), EC 3.5.4.2
   Adenine + H+ + H2O -> Hypoxanthine + Ammonium  (cytosol)
   Genes: WP_027016581.1

8. Hypoxanthine phosphoribosyltransferase (Hypoxanthine) (HXPRT), EC 2.4.2.8
   Hypoxanthine + 5-Phospho-alpha-D-ribose 1-diphosphate -> IMP + Diphosphate  (cytosol)
   Genes: WP_027015025.1

9. 5'-nucleotidase (IMP) (NTD11), EC 3.1.3.5
   H2O + IMP -> Inosine + Phosphate  (cytosol)
   Genes: WP_027015045.1 or WP_027015363.1

10. Insosine kinase (INSK), EC 2.7.1.73
   ATP + Inosine -> ADP + H+ + IMP  (cytosol)

11. Purine-nucleoside phosphorylase (Deoxyinosine) (PUNP6), EC 2.4.2.4
   Deoxyinosine + Phosphate <-> 2-Deoxy-D-ribose 1-phosphate + Hypoxanthine  (cytosol)

12. Purine-nucleoside phosphorylase (Deoxyadenosine) (PUNP2), EC 2.4.2.1
   Deoxyadenosine + Phosphate <-> 2-Deoxy-D-ribose 1-phosphate + Adenine  (cytosol)

13. Adenine phosphoribosyltransferase (ADPT), EC 2.4.2.8
   Adenine + 5-Phospho-alpha-D-ribose 1-diphosphate -> AMP + Diphosphate  (cytosol)
   Genes: WP_027016262.1

14. Ap4A synthetase (AP4AS), EC 2.7.7
   2 ATP + H+ -> P1,P4-Bis(5'-adenosyl) tetraphosphate + Diphosphate  (cytosol)
   Genes: WP_027016900.1

15. Ap4A hydrolase (AP4AH), EC 3.6.1.41
   P1,P4-Bis(5'-adenosyl) tetraphosphate + H2O -> 2 ADP + 2 H+  (cytosol)
   Genes: WP_027013899.1

16. ATP amine hydrolysis (spontaneous) (ATPHs), EC 3.5.4.18
   ATP + H+ + H2O -> ITP + Ammonium  (cytosol)
   Genes: none (spontaneous)

17. Adentylate kinase (ITP) (ADK4)
   AMP + ITP <-> ADP + IDP  (cytosol)
   Genes: WP_027016338.1

18. Nucleoside-triphosphatase (ITP) (NTP10), EC 3.6.1.5
   H2O + ITP -> H+ + IDP + Phosphate  (cytosol)
   Genes: WP_027015422.1

19. Nucleoside triphosphate pyrophosphorylase (itp) (NTPP9), EC 3.6.1.8
   H2O + ITP -> H+ + IMP + Diphosphate  (cytosol)
   Genes: WP_027014612.1

20. Cytosine deaminase (CSND), EC 3.5.4.1
   Cytosine + H+ + H2O -> Ammonium + Uracil  (cytosol)
   Genes: WP_034387334.1

21. Uracil phosphoribosyltransferase (UPPRT), EC 2.4.2.9
   5-Phospho-alpha-D-ribose 1-diphosphate + Uracil -> Diphosphate + UMP  (cytosol)
   Genes: WP_027016007.1 or WP_027016495.1

22. 5'-nucleotidase (UMP) (NTD2), EC 3.1.3.5
   H2O + UMP -> Phosphate + Uridine  (cytosol)
   Genes: WP_027015045.1 or WP_027015363.1 or WP_027015379.1 or WP_051303047.1

23. Uridine kinase (GTP:Uridine) (URIK2), EC 2.7.1.48
   GTP + Uridine -> GDP + H+ + UMP  (cytosol)

24. UMP kinase (UMPK), EC 2.7.4.4
   ATP + UMP <-> ADP + UDP  (cytosol)
   Genes: WP_027015805.1

25. Diguanylate cyclase (DGUNC)
   2 GTP -> 2 Diphosphate + Cyclic diguanosine monophosphate  (cytosol)
   Genes: WP_027013704.1 or WP_027015010.1 or WP_027015047.1 or WP_027015073.1 or WP_027015431.1 or WP_027015791.1 or WP_027017121.1 or WP_027017122.1 or WP_034388760.1 or WP_051303401.1 or WP_051303538.1 or WP_051303591.1 or WP_051303664.1 or WP_084455242.1

26. GTP amine hydrolysis (spontaneous) (GTPHs)
   GTP + H+ + H2O -> Ammonium + XTP  (cytosol)
   Genes: none (spontaneous)

27. Nucleoside triphosphate pyrophosphorylase (xtp) (NTPP11), EC 3.6.1.66
   H2O + XTP -> H+ + Diphosphate + Xanthosine 5'-phosphate  (cytosol)
   Genes: WP_027014612.1

28. 5'-nucleotidase (XMP) (NTD10), EC 3.1.3.5
   H2O + Xanthosine 5'-phosphate -> Phosphate + Xanthosine  (cytosol)
   Genes: WP_027015045.1 or WP_027015363.1 or WP_051303047.1

29. Xanthosine hydrolase (XTSNH), EC 3.2.2.1
   H2O + Xanthosine -> D-Ribose + Xanthine  (cytosol)

30. Xanthine phosphoribosyltransferase (XPPT), EC 2.4.2.8
   5-Phospho-alpha-D-ribose 1-diphosphate + Xanthine -> Diphosphate + Xanthosine 5'-phosphate  (cytosol)
   Genes: WP_027015025.1

31. Guanylate cyclase (GUACYC), EC 4.6.1.2
   GTP -> 3',5'-Cyclic GMP + Diphosphate  (cytosol)
   Genes: WP_027017015.1

32. 3',5'-cyclic-nucleotide phosphodiesterase (PDE4), EC 3.1.4.35
   3',5'-Cyclic GMP + H2O -> GMP + H+  (cytosol)
   Genes: WP_027015405.1

33. Guanylate kinase (GMP:ATP) (GK1), EC 2.7.4.8
   ATP + GMP <-> ADP + GDP  (cytosol)
   Genes: WP_027014616.1

34. 5'-nucleotidase (GMP) (NTD9), EC 3.1.3.5
   GMP + H2O -> Guanosine + Phosphate  (cytosol)
   Genes: WP_027015045.1 or WP_027015363.1 or WP_051303047.1

35. Guanine deaminase (GUAD), EC 3.5.4.3
   Guanine + H+ + H2O -> Ammonium + Xanthine  (cytosol)
   Genes: WP_051303364.1

36. Guanine phosphoribosyltransferase (GUAPRT), EC 2.4.2.8
   Guanine + 5-Phospho-alpha-D-ribose 1-diphosphate -> GMP + Diphosphate  (cytosol)
   Genes: WP_027015025.1

37. Linear diguanylate phosphodiesterase (LDGUNPD)
   H2O + 5-Phosphoguanylyl(3->5)guanosine -> 2 GMP + H+  (cytosol)

38. Nucleoside-diphosphate kinase (ATP:GDP) (NDPK1), EC 2.7.4.6
   ATP + GDP <-> ADP + GTP  (cytosol)
   Genes: WP_027015040.1 or WP_027016338.1

39. Nucleoside-diphosphate kinase (ATP:UDP) (NDPK2), EC 2.7.4.6
   ATP + UDP <-> ADP + UTP  (cytosol)
   Genes: WP_027015040.1 or WP_027016338.1

40. Ribonucleoside triphosphate reductase  UTP (RNTR4), EC 1.17.4.2
   Reduced thioredoxin + UTP -> DUTP + H2O + Oxidized thioredoxin  (cytosol)
   Genes: WP_027015604.1 or WP_034388594.1

41. DUTP diphosphatase (DUTPDP), EC 3.6.1.23
   DUTP + H2O -> DUMP + H+ + Diphosphate  (cytosol)
   Genes: WP_027016744.1

42. 5'-nucleotidase (dUMP) (NTD1), EC 3.1.3.89
   DUMP + H2O -> Deoxyuridine + Phosphate  (cytosol)
   Genes: WP_027015045.1 or WP_027015379.1 or WP_051303047.1

43. Deoxyuridine kinase (ATP:Deoxyuridine) (DURIK1), EC 2.7.1.21
   ATP + Deoxyuridine -> ADP + DUMP + H+  (cytosol)

44. Thymidylate synthase (TMDS), EC 2.1.1.45
   DUMP + 5,10-Methylenetetrahydrofolate -> 7,8-Dihydrofolate + DTMP  (cytosol)
   Genes: WP_084455394.1

45. DTMP kinase (DTMPK), EC 2.7.4.9
   ATP + DTMP <-> ADP + DTDP  (cytosol)
   Genes: WP_051303415.1

46. Nucleoside-diphosphate kinase (ATP:dTDP) (NDPK4), EC 2.7.4.6
   ATP + DTDP <-> ADP + DTTP  (cytosol)
   Genes: WP_027015040.1 or WP_027016338.1

47. 5'-nucleotidase (dTMP) (NTD5), EC 3.1.3.89
   DTMP + H2O -> Phosphate + Thymidine  (cytosol)
   Genes: WP_027015045.1 or WP_027015379.1 or WP_051303047.1

48. Thymidine kinase (ATP:thymidine) (TMDK1), EC 2.7.1.21
   ATP + Thymidine -> ADP + DTMP + H+  (cytosol)

49. Uridylate kinase (dUMP) (URIDK2r), EC 2.7.4.9
   ATP + DUMP <-> ADP + DUDP  (cytosol)
   Genes: WP_027015805.1

50. Nucleoside-diphosphate kinase (ATP:dUDP) (NDPK6), EC 2.7.4.6
   ATP + DUDP <-> ADP + DUTP  (cytosol)
   Genes: WP_027015040.1 or WP_027016338.1

51. Nicotinate-nucleotide adenylyltransferase (NNATr), EC 2.7.7.18
   ATP + H+ + Nicotinate D-ribonucleotide <-> Deamino-NAD+ + Diphosphate  (cytosol)
   Genes: WP_051303033.1

52. 5'-nucleotidase (dIMP) (NTD12)
   DIMP + H2O -> Deoxyinosine + Phosphate  (cytosol)
   Genes: WP_027015045.1

53. 5'-nucleotidase (dCMP) (NTD3), EC 3.1.3.89
   DCMP + H2O -> Deoxycytidine + Phosphate  (cytosol)
   Genes: WP_027015045.1 or WP_051303047.1

54. 5'-nucleotidase (CMP) (NTD4), EC 3.1.3.91
   CMP + H2O -> Cytidine + Phosphate  (cytosol)
   Genes: WP_027015045.1 or WP_027015363.1 or WP_051303047.1

55. 5'-nucleotidase (AMP) (NTD7), EC 3.1.3.5
   AMP + H2O -> Adenosine + Phosphate  (cytosol)
   Genes: WP_027015045.1 or WP_027015363.1 or WP_051303047.1

56. Adenosine deaminase (ADA), EC 3.5.4.4
   Adenosine + H+ + H2O -> Inosine + Ammonium  (cytosol)
   Genes: WP_027013905.1

57. Adenosine kinase (ADNK1), EC 2.7.1.74
   Adenosine + ATP -> ADP + AMP + H+  (cytosol)
   Genes: WP_027016338.1 or WP_027017146.1

58. Nucleoside-triphosphatase (GTP) (NTP3), EC 3.6.5.6
   GTP + H2O -> GDP + H+ + Phosphate  (cytosol)
   Genes: WP_027015422.1

59. Nucleoside triphosphate pyrophosphorylase (gtp) (NTPP2), EC 3.6.1.8
   GTP + H2O -> GMP + H+ + Diphosphate  (cytosol)
   Genes: WP_027013976.1

60. Ribonucleoside-diphosphate reductase (ADP) (RNDR1), EC 1.17.4.1
   ADP + Reduced thioredoxin -> DADP + H2O + Oxidized thioredoxin  (cytosol)
   Genes: WP_027015842.1 or (WP_027017147.1 and WP_027017148.1)

61. Deoxyadenylate kinase (DADK), EC 2.7.4.3
   ATP + DAMP <-> ADP + DADP  (cytosol)
   Genes: WP_027015227.1 or WP_027016338.1

62. Nucleoside-diphosphate kinase (ATP:dADP) (NDPK8), EC 2.7.4.6
   ATP + DADP <-> ADP + DATP  (cytosol)
   Genes: WP_027015040.1 or WP_027016338.1

63. Nucleoside triphosphate pyrophosphorylase (datp) (NTPP5), EC 3.6.1.19
   DATP + H2O -> DAMP + H+ + Diphosphate  (cytosol)
   Genes: WP_027016156.1

64. 5'-nucleotidase (dAMP) (NTD6), EC 3.1.3.89
   DAMP + H2O -> Deoxyadenosine + Phosphate  (cytosol)
   Genes: WP_027015045.1 or WP_051303047.1

65. Deoxyadenosine deaminase (DADA), EC 3.5.4.4
   Deoxyadenosine + H+ + H2O -> Deoxyinosine + Ammonium  (cytosol)
   Genes: WP_027013905.1

66. Ribonucleoside-diphosphate reductase (GDP) (RNDR2), EC 1.17.4.1
   GDP + Reduced thioredoxin -> DGDP + H2O + Oxidized thioredoxin  (cytosol)
   Genes: WP_027015842.1 or (WP_027017147.1 and WP_027017148.1)

67. Deoxyguanylate kinase (dGMP:ATP) (DGK1), EC 2.7.4.8
   ATP + DGMP <-> ADP + DGDP  (cytosol)
   Genes: WP_027014616.1

68. Nucleoside-diphosphate kinase (ATP:dGDP) (NDPK5), EC 2.7.4.6
   ATP + DGDP <-> ADP + DGTP  (cytosol)
   Genes: WP_027015040.1 or WP_027016338.1

69. Nucleoside triphosphate pyrophosphorylase (dgtp) (NTPP1), EC 3.6.1.19
   DGTP + H2O -> DGMP + H+ + Diphosphate  (cytosol)
   Genes: WP_027013976.1

70. 5'-nucleotidase (dGMP) (NTD8), EC 3.1.3.89
   DGMP + H2O -> Deoxyguanosine + Phosphate  (cytosol)
   Genes: WP_027015045.1 or WP_051303047.1

71. Nucleoside triphosphate tripolyhydrolase (NTPTP1), EC 3.1.5.1
   DGTP + H2O -> Deoxyguanosine + Inorganic triphosphate  (cytosol)
   Genes: WP_027014068.1

72. Ribonucleoside-diphosphate reductase (UDP) (RNDR4), EC 1.17.4.1
   Reduced thioredoxin + UDP -> DUDP + H2O + Oxidized thioredoxin  (cytosol)
   Genes: WP_027015842.1 or (WP_027017147.1 and WP_027017148.1)

73. Ribonucleoside triphosphate reductase  ATP (RNTR1), EC 1.17.4.2
   ATP + Reduced thioredoxin -> DATP + H2O + Oxidized thioredoxin  (cytosol)
   Genes: WP_027015604.1 or WP_034388594.1

74. Ribonucleoside triphosphate reductase  GTP (RNTR2), EC 1.17.4.2
   GTP + Reduced thioredoxin -> DGTP + H2O + Oxidized thioredoxin  (cytosol)
   Genes: WP_027015604.1 or WP_034388594.1

75. DCTP deaminase (DCTPD), EC 3.5.4.13
   DCTP + H+ + H2O -> DUTP + Ammonium  (cytosol)
   Genes: WP_027013903.1

76. Nucleoside-diphosphate kinase (ATP:CDP) (NDPK3), EC 2.7.4.6
   ATP + CDP <-> ADP + CTP  (cytosol)
   Genes: WP_027015040.1 or WP_027016338.1

77. Nucleoside-triphosphatase (CTP) (NTP5), EC 3.6.1.5
   CTP + H2O -> CDP + H+ + Phosphate  (cytosol)
   Genes: WP_027015422.1

78. Ribonucleoside-diphosphate reductase (CDP) (RNDR3), EC 1.17.4.1
   CDP + Reduced thioredoxin -> DCDP + H2O + Oxidized thioredoxin  (cytosol)
   Genes: WP_027015842.1 or (WP_027017147.1 and WP_027017148.1)

79. Nucleoside-diphosphate kinase (ATP:dCDP) (NDPK7), EC 2.7.4.6
   ATP + DCDP <-> ADP + DCTP  (cytosol)
   Genes: WP_027015040.1 or WP_027016338.1

80. Ribonucleoside triphosphate reductase  CTP (RNTR3), EC 1.17.4.2
   CTP + Reduced thioredoxin -> DCTP + H2O + Oxidized thioredoxin  (cytosol)
   Genes: WP_027015604.1 or WP_034388594.1

Genes: WP_027013905.1, WP_027016581.1, WP_027016338.1, WP_027017015.1, WP_027017146.1, WP_027014089.1, WP_027016262.1, WP_027017312.1, WP_027013899.1, WP_027016900.1, WP_034387334.1, WP_027015227.1, WP_027013903.1, WP_027014616.1, WP_027013704.1, WP_027015010.1, WP_027015047.1, WP_027015073.1, WP_027015431.1, WP_027015791.1, WP_027017121.1, WP_027017122.1, WP_034388760.1, WP_051303401.1, WP_051303538.1, WP_051303591.1, WP_051303664.1, WP_084455242.1, WP_051303415.1, WP_027016744.1, WP_051303364.1, WP_027015025.1, WP_027015040.1, WP_051303033.1, WP_027015045.1, WP_027015379.1, WP_051303047.1, WP_027015363.1, WP_027015422.1, WP_027013976.1, WP_027014612.1, WP_027016156.1, WP_027014068.1, WP_027015405.1, WP_027015842.1, WP_027017147.1, WP_027017148.1, WP_027015604.1, WP_034388594.1, WP_084455394.1, WP_027015805.1, WP_027016007.1, WP_027016495.1